MapMan bin: Protein modification > glycosylation > O-linked glycosylation > serine/threonine O-linked glycosylation
Species: Erigeron canadensis
Database: MapMan bin assignment (PLAZA 5.0)
Identifier: 18.1.2.2
Parent bin: Protein modification > glycosylation > O-linked glycosylation
Child terms with annotated genes: Protein modification > glycosylation > O-linked glycosylation > serine/threonine O-linked glycosylation > O-fucosyltransferase (SPY) (1); Protein modification > glycosylation > O-linked glycosylation > serine/threonine O-linked glycosylation > N-acetylglucosamine transferase (SEC) (1)

Protein modification > glycosylation > O-linked glycosylation > serine/threonine O-linked glycosylation > O-fucosyltransferase (SPY) (1):
- ECA236G3012

Protein modification > glycosylation > O-linked glycosylation > serine/threonine O-linked glycosylation > N-acetylglucosamine transferase (SEC) (1):
ECA238G2410
